Protein biosynthesis > organelle machinery > mitochondrial ribosome > small ribosomal subunit proteome > component mtRPS15
Ceratophyllum demersum, MapMan bin assignment (PLAZA 5.0)

Identifier: 17.7.1.2.13
Parent bin: Protein biosynthesis > organelle machinery > mitochondrial ribosome > small ribosomal subunit proteome

Genes assigned to this bin (2):
- CDE02G1505
- CDE09G1350
